Organism: Ruminiclostridium cellobioparum subsp. termitidis CT1112. Proteins placed by automatic annotation (unreviewed entries).

Member: thymidylate synthase (EC 2.1.1.45). Genes: thyA (CTER_4637, S0FFK5)
  dUMP + (6R)-5,10-methylene-5,6,7,8-tetrahydrofolate = 7,8-dihydrofolate + dTMP [RHEA:12104]

Pathway: dTTP biosynthesis (pyrimidine metabolism) in Ruminiclostridium cellobioparum subsp. termitidis CT1112.
